Pathway: Peptidoglycan biosynthesis - Pseudanabaena sp. ABRG5-3
KEGG pathway pser00550
Organism: Pseudanabaena sp. ABRG5-3 (Prokaryotes > Bacteria > Cyanobacteriota > Pseudanabaena)
Derived from the reference map by orthology, which does not show that the pathway is active here.
Class: Metabolism > Glycan biosynthesis and metabolism

Peptidoglycan is a macromolecule made of long aminosugar strands cross-linked by short peptides. It forms the cell wall in bacteria surrounding the cytoplasmic membrane. The glycan strands are typically comprised of repeating N-acetylglucosamine (GlcNAc) and N-acetylmuramic acid (MurNAc) disaccharides. Each MurNAc is linked to a peptide of three to five amino acid residues. Disaccharide subunits are first assembled on the cytoplasmic side of the bacterial membrane on a polyisoprenoid anchor (lipid I and II). Polymerization of disaccharide subunits by transglycosylases and cross-linking of glycan strands by transpeptidases occur on the other side of the membrane. Bacterial cell wall biosynthesis inhibitors form a major class of antibiotics.

## Reactions
  UDP-N-acetyl-alpha-D-glucosamine => UDP-N-acetyl-3-(1-carboxyvinyl)-D-glucosamine. Phosphoenolpyruvate + UDP-N-acetyl-alpha-D-glucosamine <=> UDP-N-acetyl-3-(1-carboxyvinyl)-D-glucosamine + Orthophosphate (R00660, EC 2.5.1.7). Catalysed by UDP-N-acetylglucosamine 1-carboxyvinyltransferase: ABRG53_1855.
  UDP-N-acetyl-3-(1-carboxyvinyl)-D-glucosamine => UDP-N-acetylmuramate. UDP-N-acetylmuramate + NAD+ <=> UDP-N-acetyl-3-(1-carboxyvinyl)-D-glucosamine + NADH + H+ (R03191, EC 1.3.1.98). Catalysed by UDP-N-acetylmuramate dehydrogenase: murB (ABRG53_0821).
  UDP-N-acetylmuramate => UDP-N-acetylmuramoyl-L-alanine. ATP + UDP-N-acetylmuramate + L-Alanine <=> ADP + Orthophosphate + UDP-N-acetylmuramoyl-L-alanine (R03193, EC 6.3.2.8). Catalysed by UDP-N-acetylmuramate--alanine ligase: murC (ABRG53_0820).
  UDP-N-acetylmuramoyl-L-alanine => UDP-N-acetylmuramoyl-L-alanyl-D-glutamate. ATP + UDP-N-acetylmuramoyl-L-alanine + D-Glutamate <=> ADP + Orthophosphate + UDP-N-acetylmuramoyl-L-alanyl-D-glutamate (R02783, EC 6.3.2.9). Catalysed by UDP-N-acetylmuramoylalanine--D-glutamate ligase: murD (ABRG53_1959).
  UDP-N-acetylmuramoyl-L-alanyl-gamma-D-glutamyl-L-lysine + D-Alanyl-D-alanine => UDPMurNAc(oyl-L-Ala-D-gamma-Glu-L-Lys-D-Ala-D-Ala). ATP + UDP-N-acetylmuramoyl-L-alanyl-gamma-D-glutamyl-L-lysine + D-Alanyl-D-alanine <=> ADP + Orthophosphate + UDPMurNAc(oyl-L-Ala-D-gamma-Glu-L-Lys-D-Ala-D-Ala) (R04573, EC 6.3.2.10). Catalysed by UDP-N-acetylmuramoyl-tripeptide--D-alanyl-D-alanine ligase: murF (ABRG53_2147).
  UDPMurNAc(oyl-L-Ala-D-gamma-Glu-L-Lys-D-Ala-D-Ala) + di-trans,poly-cis-Undecaprenyl phosphate => MurAc(oyl-L-Ala-D-gamma-Glu-L-Lys-D-Ala-D-Ala)-diphospho-undecaprenol. UDPMurNAc(oyl-L-Ala-D-gamma-Glu-L-Lys-D-Ala-D-Ala) + di-trans,poly-cis-Undecaprenyl phosphate <=> UMP + MurAc(oyl-L-Ala-D-gamma-Glu-L-Lys-D-Ala-D-Ala)-diphospho-undecaprenol (R05629, EC 2.7.8.13). Catalysed by phospho-N-acetylmuramoyl-pentapeptide-transferase: mraY (ABRG53_3458).
  MurAc(oyl-L-Ala-D-gamma-Glu-L-Lys-D-Ala-D-Ala)-diphospho-undecaprenol => Undecaprenyl-diphospho-N-acetylmuramoyl-(N-acetylglucosamine)-L-alanyl-gamma-D-glutamyl-L-lysyl-D-alanyl-D-alanine. MurAc(oyl-L-Ala-D-gamma-Glu-L-Lys-D-Ala-D-Ala)-diphospho-undecaprenol + UDP-N-acetyl-alpha-D-glucosamine <=> Undecaprenyl-diphospho-N-acetylmuramoyl-(N-acetylglucosamine)-L-alanyl-gamma-D-glutamyl-L-lysyl-D-alanyl-D-alanine + UDP (R05662, EC 2.4.1.227). Catalysed by UDP-N-acetylglucosamine--N-acetylmuramyl-(pentapeptide) pyrophosphoryl-undecaprenol N-acetylglucosamine transferase: ABRG53_2534.
  UDP-N-acetylmuramoyl-L-alanyl-D-glutamate => UDP-N-acetylmuramoyl-L-alanyl-gamma-D-glutamyl-meso-2,6-diaminopimelate. ATP + UDP-N-acetylmuramoyl-L-alanyl-D-glutamate + meso-2,6-Diaminoheptanedioate <=> ADP + Orthophosphate + UDP-N-acetylmuramoyl-L-alanyl-gamma-D-glutamyl-meso-2,6-diaminopimelate (R02788, EC 6.3.2.13). Catalysed by UDP-N-acetylmuramoyl-L-alanyl-D-glutamate--2,6-diaminopimelate ligase: murE (ABRG53_4215).
  UDP-N-acetylmuramoyl-L-alanyl-gamma-D-glutamyl-meso-2,6-diaminopimelate + D-Alanyl-D-alanine => UDP-N-acetylmuramoyl-L-alanyl-D-glutamyl-6-carboxy-L-lysyl-D-alanyl-D-alanine. ATP + UDP-N-acetylmuramoyl-L-alanyl-gamma-D-glutamyl-meso-2,6-diaminopimelate + D-Alanyl-D-alanine <=> ADP + Orthophosphate + UDP-N-acetylmuramoyl-L-alanyl-D-glutamyl-6-carboxy-L-lysyl-D-alanyl-D-alanine (R04617, EC 6.3.2.10). Catalysed by UDP-N-acetylmuramoyl-tripeptide--D-alanyl-D-alanine ligase: murF.
  UDP-N-acetylmuramoyl-L-alanyl-D-glutamyl-6-carboxy-L-lysyl-D-alanyl-D-alanine + di-trans,poly-cis-Undecaprenyl phosphate => Undecaprenyl-diphospho-N-acetylmuramoyl-L-alanyl-D-glutamyl-meso-2,6-diaminopimeloyl-D-alanyl-D-alanine. UDP-N-acetylmuramoyl-L-alanyl-D-glutamyl-6-carboxy-L-lysyl-D-alanyl-D-alanine + di-trans,poly-cis-Undecaprenyl phosphate <=> UMP + Undecaprenyl-diphospho-N-acetylmuramoyl-L-alanyl-D-glutamyl-meso-2,6-diaminopimeloyl-D-alanyl-D-alanine (R05630, EC 2.7.8.13). Catalysed by phospho-N-acetylmuramoyl-pentapeptide-transferase: mraY.
  Undecaprenyl-diphospho-N-acetylmuramoyl-L-alanyl-D-glutamyl-meso-2,6-diaminopimeloyl-D-alanyl-D-alanine => Undecaprenyl-diphospho-N-acetylmuramoyl-(N-acetylglucosamine)-L-alanyl-D-glutamyl-meso-2,6-diaminopimeloyl-D-alanyl-D-alanine. Undecaprenyl-diphospho-N-acetylmuramoyl-L-alanyl-D-glutamyl-meso-2,6-diaminopimeloyl-D-alanyl-D-alanine + UDP-N-acetyl-alpha-D-glucosamine <=> Undecaprenyl-diphospho-N-acetylmuramoyl-(N-acetylglucosamine)-L-alanyl-D-glutamyl-meso-2,6-diaminopimeloyl-D-alanyl-D-alanine + UDP (R05032, EC 2.4.1.227). Catalysed by UDP-N-acetylglucosamine--N-acetylmuramyl-(pentapeptide) pyrophosphoryl-undecaprenol N-acetylglucosamine transferase: ABRG53_2534.
  UDP-N-acetyl-3-(1-carboxyvinyl)-D-glucosamine => UDP-N-acetylmuramate. UDP-N-acetylmuramate + NADP+ <=> UDP-N-acetyl-3-(1-carboxyvinyl)-D-glucosamine + NADPH + H+ (R03192, EC 1.3.1.98). Catalysed by UDP-N-acetylmuramate dehydrogenase: murB.
  D-Alanine <=> D-Alanyl-D-alanine. ATP + 2 D-Alanine <=> ADP + Orthophosphate + D-Alanyl-D-alanine (R01150, EC 6.3.2.4). Catalysed by D-alanine-D-alanine ligase: ddl (ABRG53_2090).
  trans,trans-Farnesyl diphosphate => di-trans,poly-cis-Undecaprenyl diphosphate. trans,trans-Farnesyl diphosphate + 8 Isopentenyl diphosphate <=> di-trans,poly-cis-Undecaprenyl diphosphate + 8 Diphosphate (R06447, EC 2.5.1.31). Catalysed by undecaprenyl diphosphate synthase: uppS (ABRG53_1728).
  di-trans,poly-cis-Undecaprenyl diphosphate => di-trans,poly-cis-Undecaprenyl phosphate. di-trans,poly-cis-Undecaprenyl diphosphate + H2O <=> di-trans,poly-cis-Undecaprenyl phosphate + Orthophosphate (R05627, EC 3.6.1.27). Catalysed by undecaprenyl-diphosphatase: uppP (ABRG53_4097).

## Other genes on the map
  ABRG53_3271: penicillin-binding protein, 1A family [K05366; EC 2.4.99.28, 3.4.16.4]
  ftsW (ABRG53_0009): bacterial cell division membrane protein [K03588; EC 2.4.99.28]
  rodA (ABRG53_2866): rod shape-determining protein [K05837; EC 2.4.99.28]
  ABRG53_1370: peptidoglycan glycosyltransferase [K05515; EC 3.4.16.4]
  ABRG53_1958: penicillin-binding protein dimerisation domain family [K03587; EC 3.4.16.4]
  ABRG53_2976: D-alanyl-D-alanine carboxypeptidase/D-alanyl-D-alanine-endopeptidase [K07259; EC 3.4.16.4, 3.4.21.-]
  ABRG53_2018: peptidase M15B and M15C DD-carboxypeptidase VanY/endolysin [K07260; EC 3.4.17.14]
